Aminoacyl-tRNA biosynthesis - Uncinocarpus reesii
KEGG pathway ure00970
Organism: Uncinocarpus reesii (Eukaryotes > Fungi > Ascomycetes > Eurotiomycetes)
Genes are placed on KEGG's reference pathway by orthology. The organism may not use every step.
Class: Genetic Information Processing > Translation

Reactions
  L-Tyrosine => L-Tyrosyl-tRNA(Tyr). ATP + L-Tyrosine + tRNA(Tyr) <=> AMP + Diphosphate + L-Tyrosyl-tRNA(Tyr) (R02918, EC 6.1.1.1). Catalysed by tyrosyl-tRNA synthetase: UREG_01043, UREG_02740.
  L-Alanine => L-Alanyl-tRNA. ATP + L-Alanine + tRNA(Ala) <=> AMP + Diphosphate + L-Alanyl-tRNA (R03038, EC 6.1.1.7). Catalysed by alanyl-tRNA synthetase: UREG_01456.
  L-Arginine => L-Arginyl-tRNA(Arg). ATP + L-Arginine + tRNA(Arg) <=> AMP + Diphosphate + L-Arginyl-tRNA(Arg) (R03646, EC 6.1.1.19). Catalysed by arginyl-tRNA synthetase: UREG_06352.
  L-Asparagine => L-Asparaginyl-tRNA(Asn). ATP + L-Asparagine + tRNA(Asn) <=> AMP + Diphosphate + L-Asparaginyl-tRNA(Asn) (R03648, EC 6.1.1.22). Catalysed by asparaginyl-tRNA synthetase: UREG_00740, UREG_06849.
  L-Asparaginyl-tRNA(Asn) => L-Aspartyl-tRNA(Asn). L-Asparaginyl-tRNA(Asn) + L-Glutamate + Orthophosphate + ADP <=> L-Aspartyl-tRNA(Asn) + L-Glutamine + ATP + H2O (R04212, EC 6.3.5.6). Catalysed by aspartyl-tRNA(Asn)/glutamyl-tRNA(Gln) amidotransferase subunit A: UREG_02532; aspartyl-tRNA(Asn)/glutamyl-tRNA(Gln) amidotransferase subunit B: UREG_07441.
  L-Cysteine => L-Cysteinyl-tRNA(Cys). ATP + L-Cysteine + tRNA(Cys) <=> AMP + Diphosphate + L-Cysteinyl-tRNA(Cys) (R03650, EC 6.1.1.16). Catalysed by cysteinyl-tRNA synthetase: UREG_03788.
  L-Glutamine => Glutaminyl-tRNA. ATP + L-Glutamine + tRNA(Gln) <=> AMP + Diphosphate + Glutaminyl-tRNA (R03652, EC 6.1.1.18). Catalysed by glutaminyl-tRNA synthetase: UREG_00221.
  Glutaminyl-tRNA => L-Glutamyl-tRNA(Gln). Glutaminyl-tRNA + L-Glutamate + Orthophosphate + ADP <=> L-Glutamyl-tRNA(Gln) + L-Glutamine + ATP + H2O (R03905, EC 6.3.5.7). Catalysed by aspartyl-tRNA(Asn)/glutamyl-tRNA(Gln) amidotransferase subunit A: UREG_02532; aspartyl-tRNA(Asn)/glutamyl-tRNA(Gln) amidotransferase subunit B: UREG_07441.
  Glycine => Glycyl-tRNA(Gly). ATP + Glycine + tRNA(Gly) <=> AMP + Diphosphate + Glycyl-tRNA(Gly) (R03654, EC 6.1.1.14). Catalysed by glycyl-tRNA synthetase: UREG_04161.
  L-Histidine => L-Histidyl-tRNA(His). ATP + L-Histidine + tRNA(His) <=> AMP + Diphosphate + L-Histidyl-tRNA(His) (R03655, EC 6.1.1.21). Catalysed by histidyl-tRNA synthetase: UREG_00624.
  L-Isoleucine => L-Isoleucyl-tRNA(Ile). ATP + L-Isoleucine + tRNA(Ile) <=> AMP + Diphosphate + L-Isoleucyl-tRNA(Ile) (R03656, EC 6.1.1.5). Catalysed by isoleucyl-tRNA synthetase: UREG_02373, UREG_07220.
  L-Leucine => L-Leucyl-tRNA. ATP + L-Leucine + tRNA(Leu) <=> AMP + Diphosphate + L-Leucyl-tRNA (R03657, EC 6.1.1.4). Catalysed by leucyl-tRNA synthetase: UREG_03104, UREG_05411.
  L-Lysine => L-Lysyl-tRNA. ATP + L-Lysine + tRNA(Lys) <=> AMP + Diphosphate + L-Lysyl-tRNA (R03658, EC 6.1.1.6). Catalysed by lysyl-tRNA synthetase, class II: UREG_01233, UREG_06623.
  L-Methionine => L-Methionyl-tRNA. ATP + L-Methionine + tRNA(Met) <=> AMP + Diphosphate + L-Methionyl-tRNA (R03659, EC 6.1.1.10). Catalysed by methionyl-tRNA synthetase: UREG_04738, UREG_05728.
  L-Methionyl-tRNA + 10-Formyltetrahydrofolate <=> Tetrahydrofolate + N-Formylmethionyl-tRNA (R03940, EC 2.1.2.9). Catalysed by methionyl-tRNA formyltransferase: UREG_01916.
  L-Phenylalanine => L-Phenylalanyl-tRNA(Phe). ATP + L-Phenylalanine + tRNA(Phe) <=> AMP + Diphosphate + L-Phenylalanyl-tRNA(Phe) (R03660, EC 6.1.1.20). Catalysed by phenylalanyl-tRNA synthetase alpha chain: UREG_01719, UREG_06445; phenylalanyl-tRNA synthetase beta chain: UREG_02032.
  L-Proline => L-Prolyl-tRNA(Pro). ATP + L-Proline + tRNA(Pro) <=> AMP + Diphosphate + L-Prolyl-tRNA(Pro) (R03661, EC 6.1.1.15). Catalysed by prolyl-tRNA synthetase: UREG_00387, UREG_05936.
  L-Serine => L-Seryl-tRNA(Ser). ATP + L-Serine + tRNA(Ser) <=> AMP + Diphosphate + L-Seryl-tRNA(Ser) (R03662, EC 6.1.1.11). Catalysed by seryl-tRNA synthetase: UREG_04046, UREG_07249.
  L-Threonine => L-Threonyl-tRNA(Thr). ATP + L-Threonine + tRNA(Thr) <=> AMP + Diphosphate + L-Threonyl-tRNA(Thr) (R03663, EC 6.1.1.3). Catalysed by threonyl-tRNA synthetase: UREG_02868, UREG_05490.
  L-Tryptophan => L-Tryptophanyl-tRNA(Trp). ATP + L-Tryptophan + tRNA(Trp) <=> AMP + Diphosphate + L-Tryptophanyl-tRNA(Trp) (R03664, EC 6.1.1.2). Catalysed by tryptophanyl-tRNA synthetase: UREG_03172, UREG_06465.
  L-Valine => L-Valyl-tRNA(Val). ATP + L-Valine + tRNA(Val) <=> AMP + Diphosphate + L-Valyl-tRNA(Val) (R03665, EC 6.1.1.9). Catalysed by valyl-tRNA synthetase: UREG_01538.
  L-Aspartate => L-Aspartyl-tRNA(Asp). tRNA(Asp) + L-Aspartate + ATP <=> L-Aspartyl-tRNA(Asp) + Diphosphate + AMP (R05577, EC 6.1.1.12). Catalysed by aspartyl-tRNA synthetase: UREG_02730; aspartyl-tRNA synthetase: UREG_05501; ergosteryl-3beta-O-L-aspartate synthase: UREG_06784.
  L-Glutamate => L-Glutamyl-tRNA(Glu). tRNA(Glu) + L-Glutamate + ATP <=> L-Glutamyl-tRNA(Glu) + Diphosphate + AMP (R05578, EC 6.1.1.17). Catalysed by glutamyl-tRNA synthetase: UREG_04815, UREG_07507.
  L-Serine => L-Seryl-tRNA(Sec). ATP + L-Serine + tRNA(Sec) <=> AMP + Diphosphate + L-Seryl-tRNA(Sec) (R08218, EC 6.1.1.11). Catalysed by seryl-tRNA synthetase: UREG_04046, UREG_07249.
